RPAP3: predicted functional interactions
Reactome functional interaction network. Organism: Homo sapiens.

- RPAP3 has a predicted functional interaction (classifier score) with CCT5 (0.94), CDC37 (0.91), DNAAF10 (0.96), HSP90AB1 (0.93), PDRG1 (0.93), PFDN2 (0.95), PFDN6 (0.93), PIH1D1 (0.96), PPP1CA (0.91), RUVBL1 (0.89), RUVBL2 (0.93), TELO2 (0.88), TTI1 (0.95), TTI2 (0.90), URI1 (0.93), UXT (0.88).